Organism: Vagococcus entomophilus. Proteins placed by automatic annotation (unreviewed entries).

Member: coproporphyrin ferrochelatase (EC 4.99.1.9). Genes: cpfC (CBF30_03995, A0A430AJY6)
  Fe-coproporphyrin III + 2 H(+) = coproporphyrin III + Fe(2+) [RHEA:49572]

Pathway: protoheme biosynthesis (porphyrin-containing compound metabolism) in Vagococcus entomophilus.
